Psolitum (Penicillium-GEMs): superpathway of phospholipid biosynthesis I (bacteria)
Organism: Penicillium solitum
5 reactions and 5 genes.
The model file names no subsystems; reactions are grouped by the subsystem or pathway that their identifiers have in BiGG, VMH, KEGG or MetaCyc, so a group may be only a fragment of its pathway.

1. no name ENZRXN0-6620 (1-ACYLGLYCEROL-3-P-ACYLTRANSFER-RXN)
   an acyl-[acyl-carrier protein] + a 1-acyl-sn-glycerol 3-phosphate -> a holo-[acyl-carrier protein] + a 1,2-diacyl-sn-glycerol 3-phosphate  (CCO-CYTOSOL)
   Genes: PENSP10T00000004381

2. no name ENZRXN66-2437 (CDPDIGLYSYN-RXN)
   a 1,2-diacyl-sn-glycerol 3-phosphate + CTP + H+ -> diphosphate + a CDP-diacylglycerol  (CCO-CYTOSOL)
   Genes: PENSP10T00000001108

3. no name ENZRXN-1807 (PHOSPHAGLYPSYN-RXN)
   a CDP-diacylglycerol + sn-glycerol 3-phosphate -> CMP + 1-(3-sn-phosphatidyl)-sn-glycerol 3-phosphate + H+  (CCO-CYTOSOL)
   Genes: PENSP10T00000002925

4. no name PGPPHOSPHAB-ENZRXN (PGPPHOSPHA-RXN)
   H2O + 1-(3-sn-phosphatidyl)-sn-glycerol 3-phosphate -> phosphate + an L-1-phosphatidyl-sn-glycerol  (CCO-CYTOSOL)

5. no name PHOSPHASERDECARB-ENZRXN (PHOSPHASERDECARB-RXN)
   a 3-O-sn-phosphatidyl-L-serine + H+ -> an L-1-phosphatidylethanolamine + CO2  (CCO-CYTOSOL)
   Genes: PENSP10T00000003026 or PENSP10T00000004805